Lipoprotein biosynthesis (diacylglyceryl transfer) in Polymorphospora rubra

Class: Protein modification. Proteins placed by automatic annotation (unreviewed entries).

Member: phosphatidylglycerol--prolipoprotein diacylglyceryl transferase (EC 2.5.1.145). Genes: lgt (Prubr_03260, A0A810MV49)
  L-cysteinyl-[prolipoprotein] + a 1,2-diacyl-sn-glycero-3-phospho-(1'-sn-glycerol) = an S-1,2-diacyl-sn-glyceryl-L-cysteinyl-[prolipoprotein] + sn-glycerol 1-phosphate + H(+) [RHEA:56712]
